One subsystem of EMBL GEMs Bacillus acidiproducens DSM 23148, a genome-scale metabolic model of Bacillus acidiproducens DSM 23148: 3 reactions and 3 genes.
The model file names no subsystems; reactions are grouped by the subsystem or pathway that their identifiers have in BiGG, VMH, KEGG or MetaCyc, so a group may be only a fragment of its pathway.

1. Glycerate kinase, EC 2.7.1.31
   ATP + (R)-Glycerate -> 3-Phospho-D-glycerate + ADP + H+  (cytosol)
   Genes: WP_018664484.1

2. Glycolate dehydrogenase (NAD), EC 1.1.1.79
   Glyoxylate + H+ + NADH -> Glycolate + NAD+  (cytosol)
   Genes: WP_018661623.1 or WP_018663208.1

3. Glycolate dehydrogenase (NADP), EC 1.1.1.79
   Glyoxylate + H+ + NADPH -> Glycolate + NADP+  (cytosol)
   Genes: WP_018661623.1

Subsystem: Glyoxylate Metabolism